One subsystem of AGORA2 Bacteroides uniformis ERR2230160, a genome-scale metabolic model of Bacteroides uniformis ERR2230160, version 2.01: 16 reactions and 9 genes.

- Arabinotriose + 2 H2O -> 3 L-arabinose in the periplasm. arabinotriose arabinosidase, periplasmatic, no gene assigned.
- Larch arabinogalactan + 659 H2O -> 92 L-arabinose + 552 D-Galactose + 15 D-glucuronate + 15 H+ in the periplasm. Arabinogalactan degradation by beta-galactosidase, endo-arabinofuranosidase and beta-glucuronidase, extracellular/periplasmatic,... <Preview truncated at 128 characters>, no gene assigned.
- Dextran 40, 1,6-alpha-D-Glucan + 40 H2O -> 40 Maltose in the periplasm. alpha-dextrin endo-1,6-alpha-glucosidase/ pullulanase, periplasmatic, no gene assigned.
- Carob galactomannan + 999 H2O -> 220 D-Galactose + 780 D-Mannose in the periplasm. Galactomannan degradation, assumed extracellular, periplasmatic, no gene assigned.
- Konjac glucomannan + 428 H2O -> 286 D-Galactose + 143 D-glucose in the periplasm. Glucomannan degradation, assumed extracellular, periplasmatic, no gene assigned.
- 25 H2O + Chicory inulin -> 25 D-Fructose + Kestopentaose (4 fru, 1 glc inulin-type fructo-oligosaccharide) in the periplasm. Inulin degradation, extracellular, periplasmatic, no gene assigned.
- 169 H2O + Lichenin from Icelandic moss -> 170 D-glucose in the periplasm. Lichenin degradation, assumed extracellular, periplasmatic, no gene assigned.
- 14 H2O + laminarin (n=30 repeat units, beta -1,3 glc) -> 15 Laminaribiose in the periplasm. Laminarinase (extracellular), periplasmatic, no gene assigned.
- H2O + Laminaribiose -> 2 D-glucose in the periplasm. laminaribiase (extracellular), periplasmatic, no gene assigned.
- Pectic galactan (potato), gal: arab-L: rmn: galur = 78: 9: 4: 9 (www.megazyme.com). Assumed to consist of 100 sugars per macromo... <Preview truncated at 128 characters> [extracellular space] <-> Pectic galactan (potato), gal: arab-L: rmn: galur = 78: 9: 4: 9 (www.megazyme.com). Assumed to consist of 100 sugars per macromo... <Preview truncated at 128 characters> [periplasm]. Pectic galactan (potato) diffusion periplasmatic, no gene assigned.
- 99 H2O + Pectic galactan (potato), gal: arab-L: rmn: galur = 78: 9: 4: 9 (www.megazyme.com). Assumed to consist of 100 sugars per macromo... <Preview truncated at 128 characters> -> 2 Acetate + 9 L-arabinose + 78 D-Galactose + 9 D-Galacturonate + 2 methanol + 4 L-Rhamnose in the periplasm. Pectic galactan (potato) degradation, extracellular, periplasmatic, no gene assigned.
- H2O + Stachyose <-> D-Galactose + Raffinose in the cytosol. a-galactosidase (stachyose) (EC 3.2.1.22), encoded by ERR2230160.contigs.RAST.CDS.969 or ERR2230160.contigs.RAST.CDS.2510 or ERR2230160.contigs.RAST.CDS.3353 or ERR2230160.contigs.RAST.CDS.1843 or ERR2230160.contigs.RAST.CDS.1844.
- H2O + Raffinose -> D-Galactose + Sucrose in the cytosol. Raffinose galactohydrolase (EC 3.2.1.22), encoded by ERR2230160.contigs.RAST.CDS.969 or ERR2230160.contigs.RAST.CDS.2510 or ERR2230160.contigs.RAST.CDS.3353 or ERR2230160.contigs.RAST.CDS.1843 or ERR2230160.contigs.RAST.CDS.1844.
- H2O + Sucrose -> D-Fructose + D-glucose in the cytosol. sucrose hydrolyzing enzyme (EC 3.2.1.26), no gene assigned.
- H2O + Raffinose -> D-Fructose + Melibiose in the cytosol. raffinose hydrolyzing enzyme (EC 3.2.1.26), encoded by ERR2230160.contigs.RAST.CDS.3954 or ERR2230160.contigs.RAST.CDS.1639 or ERR2230160.contigs.RAST.CDS.3957 or ERR2230160.contigs.RAST.CDS.3956.
- H2O + Melibiose -> D-Galactose + D-glucose in the cytosol. a-galactosidase (melibiose) (EC 3.2.1.22), encoded by ERR2230160.contigs.RAST.CDS.3353 or ERR2230160.contigs.RAST.CDS.1844 or ERR2230160.contigs.RAST.CDS.1843 or ERR2230160.contigs.RAST.CDS.2510 or ERR2230160.contigs.RAST.CDS.969.

Subsystem: Plant polysaccharide degradation